Gut microbiome atlas model msp_1836: Reactions with no subsystem (part 2 of 2)
Organism: unclassified Muribaculaceae (metagenomic species pangenome msp_1836)
327 reactions.

153. FACOAL170(ISO), EC 6.2.1.3
   ATP + CoA + H+ + fa11 => PPi + AMP + fa11coa  (cytosol)

154. isoheptadecanoyl-1-acylglycerol-3-phosphate O-acyltransferase, EC 2.3.1.51
   fa11coa + 1-isoheptadecanoyl-sn-glycerol 3-phosphate => CoA + 1,2-diisoheptadecanoyl-sn-glycerol 3-phosphate  (cytosol)

155. cysteine synthase (Thiosulfate), EC 4.2.99.8, 2.5.1.47, 2.5.1.49
   H2S2O3 + O-Acetyl-L-serine + trdrd => Acetate + Sulfite + L-Cysteine + trdox  (cytosol)

156. phosphopantothenate-cysteine ligase, EC 6.3.2.5
   CTP + L-Cysteine + 4-phosphopantothenate => Phosphate + H+ + CDP + (R)-4'-Phosphopantothenoyl-L-cysteine  (cytosol)

157. Chloride:hydrogen-peroxide oxidoreductase, EC 1.11.1.10
   H2O2 + 2 Cl- + 2 RH <=> 2 H2O + 2 RCl  (cytosol)

158. chloride:hydrogen-peroxide oxidoreductase, EC 1.11.1.10
   H2O2 + Cl- + RH <=> 2 H2O + RCl  (cytosol)

159. rxn05778, EC 1.4.1.1, 1.4.1.2, 1.4.1.3, 1.4.1.4, 1.4.1.5, 1.4.1.7, 1.4.1.8, 1.4.1.9, 1.4.1.10, 1.4.1.12, 1.4.1.15, 1.4.1.19, 1.4.1.20
   NADH + NH3 + 2-Oxo acid => H2O + NAD + alpha-Amino acid  (cytosol)

160. rxn05779, EC 1.4.1.1, 1.4.1.2, 1.4.1.3, 1.4.1.4, 1.4.1.5, 1.4.1.7, 1.4.1.8, 1.4.1.9, 1.4.1.10, 1.4.1.12, 1.4.1.15, 1.4.1.19, 1.4.1.20
   NADPH + NH3 + 2-Oxo acid => H2O + NADP + alpha-Amino acid  (cytosol)

161. Secondary_alcohol:NAD+ oxidoreductase, EC 1.1.1.1
   NADH + H+ + Ketone => NAD + Secondary alcohol  (cytosol)

162. Orthophosphoric-monoester phosphohydrolase (alkaline optimum), EC 3.1.3.1, 3.1.3.2
   H2O + Phosphate monoester => Phosphate + Alcohol + H+  (cytosol)

163. Carboxylic-ester hydrolase, EC 3.1.1.1
   H2O + Carboxylic ester => Carboxylic acid + Alcohol + H+  (cytosol)

164. Dethiobiotin:sulfur sulfurtransferase, EC 2.8.1.6
   2 S-Adenosyl-L-methionine + S + Dethiobiotin => 2 L-Methionine + BIOT + 2 5'-Deoxyadenosine  (cytosol)

165. L-Histidinal:NAD+ oxidoreductase, EC 1.1.1.23
   2 NADH + H+ + L-Histidine => H2O + 2 NAD + L-Histidinal  (cytosol)

166. triacylglycerol acylhydrolase, EC 3.1.1.3, 3.1.1.34, 3.1.1.79
   H2O + Triglyceride => Carboxylic acid + H+ + 1,2-Diacyl-sn-glycerol  (cytosol)

167. 1,2-Diacyl-sn-glycerol acylhydrolase, EC 3.1.1.3
   H2O + 1,2-Diacyl-sn-glycerol => Carboxylic acid + H+ + 2-Glyceride  (cytosol)

168. NADH:ubiquinone oxidoreductase, EC 1.6.5.3
   NADH + H+ + Q => NAD + QH2  (cytosol)

169. UDPgalactose:beta-D-galactosyl-1,4-N-acetyl-D-glucosaminide, EC 2.4.1.87
   UDP-galactose + beta-D-Galactosyl-1,4-N-acetyl-D-glucosaminyl-R <=> UDP + alpha-D-Galactosyl-1,3-beta-D-galactosyl-1,4-N-acetyl-D- glucosaminyl-R  (cytosol)

170. rxn06285, EC 2.1.1.72
   S-Adenosyl-L-methionine + DNA adenine => S-Adenosyl-homocysteine + H+ + DNA 6-methylaminopurine  (cytosol)

171. tRNA-uridine uracilmutase, EC 5.4.99.12
   tRNA uridine => tRNA pseudouridine  (cytosol)

172. alpha-L-fucoside fucohydrolase, EC 3.2.1.51
   H2O + alpha-L-Fucoside => Alcohol + L-Fucose  (cytosol)

173. rxn06394, EC 3.2.1.18
   H2O + GM3 => Neu5Ac + LacCer  (cytosol)

174. tRNA-guanine:queuine tRNA-ribosyltransferase, EC 2.4.2.29
   Base Q + tRNA guanine => H+ + Guanine + tRNA queuine  (cytosol)

175. NADH:protein-disulfide oxidoreductase, EC 1.8.1.8
   NAD + Protein dithiol => NADH + H+ + Protein disulfide  (cytosol)

176. NADPH:protein-disulfide oxidoreductase, EC 1.8.1.8
   NADP + Protein dithiol <=> NADPH + H+ + Protein disulfide  (cytosol)

177. S-(2-Hydroxyacyl)glutathione hydrolase, EC 3.1.2.6
   H2O + S-(2-Hydroxyacyl)glutathione => GSH + 2-Hydroxy carboxylate  (cytosol)

178. Aminoacyl-tRNA aminoacylhydrolase, EC 3.1.1.29
   H2O + N-Substituted aminoacyl-tRNA => H+ + tRNA + N-Substituted amino acid  (cytosol)

179. 2'-Deoxyribonucleoside diphosphate:oxidized-thioredoxin, EC 1.17.4.1
   trdrd + Ribonucleoside diphosphate => H2O + 2'-Deoxyribonucleoside diphosphate + trdox  (cytosol)

180. 2'-Deoxyribonucleoside triphosphate:oxydized-thioredoxin, EC 1.17.4.2
   Ribonucleoside triphosphate + trdrd => H2O + 2'-Deoxyribonucleoside triphosphate + trdox  (cytosol)

181. Digalactosyl-diacylglycerol galactohydrolase, EC 3.2.1.22
   H2O + DGDG => Galactose + MGDG  (cytosol)

182. rxn06760, EC 3.2.1.18
   H2O + GD1a => Neu5Ac + GM1  (cytosol)

183. D-Galactosyl-N-acetyl-D-galactosaminyl-(N-acetylneuraminyl)-D-, EC 3.2.1.23
   H2O + GM1 => Galactose + GM2  (cytosol)

184. rxn06752, EC 3.2.1.18
   H2O + GM2 => Neu5Ac + GA2  (cytosol)

185. Cyanoglycoside glucohydrolase, EC 3.2.1.21
   H2O + Cyanoglycoside => D-Glucose + Cyanohydrin  (cytosol)

186. rxn06889, EC 1.1.1.1
   cis-3-Chloro-2-propene-1-ol => 2 H+ + cis-3-Chloroallyl aldehyde  (cytosol)

187. rubredoxin:superoxide oxidoreductase, EC 1.15.1.2
   2 H+ + O2- + Reduced rubredoxin <=> H2O2 + Oxidized rubredoxin  (cytosol)

188. rxn07056, EC 3.5.1.1, 3.5.1.2, 3.5.1.3, 3.5.1.4, 3.5.1.5, 3.5.1.6, 3.5.1.12, 3.5.1.19, 3.5.1.20, 3.5.1.29, 3.5.1.30, 3.5.1.35, 3.5.1.38, 3.5.1.42, 3.5.1.43, 3.5.1.44
   H2O + Amide => NH3 + Carboxylic acid  (cytosol)

189. rxn07059, EC 3.5.3.5, 3.5.3.6, 3.5.3.9, 3.5.3.12, 3.5.3.13
   NH3 + Amide => H2O + H+ + Amidines  (cytosol)

190. myo-inositol-hexakisphosphate 5-phosphohydrolase, EC 3.1.3.62, 3.1.3.72
   H2O + Phytate => Phosphate + H+ + myo-Inositol 1,2,3,4,6-pentakisphosphate  (cytosol)

191. myo-inositol-hexakisphosphate 5-phosphohydrolase, EC 3.1.3.62
   H2O + Phytate => Phosphate + H+ + myo-Inositol pentakisphosphate  (cytosol)

192. 3-oxoacyl-[acyl-carrier-protein] reductase (n-C12:1), EC 1.1.1.100
   NADPH + H+ + 3-oxo-cis-dodec-5-enoyl-[acyl-carrier protein] => NADP + (R)-3-hydroxy-cis-dodec-5-enoyl-[acyl-carrier protein]  (cytosol)

193. 3-oxoacyl-[acyl-carrier-protein] reductase (n-C14:1), EC 1.1.1.100
   NADPH + H+ + 3-oxo-cis-myristol-7-eoyl-[acyl-carrier protein] => NADP + (R)-3-hydroxy-cis-myristol-7-eoyl-[acyl-carrier protein]  (cytosol)

194. 3-oxoacyl-[acyl-carrier-protein] reductase (n-C16:1), EC 1.1.1.100
   NADPH + H+ + 3-oxo-cis-palm-9-eoyl-[acyl-carrier protein] => NADP + (R)-3-hydroxy-cis-palm-9-eoyl-[acyl-carrier protein]  (cytosol)

195. 3-oxoacyl-[acyl-carrier-protein] reductase (n-C18:0), EC 1.1.1.100
   NADPH + H+ + 3-Oxooctadecanoyl-[acyl-carrier protein] => NADP + R-3-Hydroxyoctadecanoyl-acyl-carrierprotein-  (cytosol)

196. 3-oxoacyl-[acyl-carrier-protein] reductase (n-C18:1), EC 1.1.1.100
   NADPH + H+ + 3-oxo-cis-vacc-11-enoyl-[acyl-carrier protein] => NADP + (R)-3-hydroxy-cis-vacc-11-enoyl-[acyl-carrier protein]  (cytosol)

197. 3-oxoacyl-[acyl-carrier-protein] reductase (n-C4:0), EC 1.1.1.100
   NADPH + H+ + Acetoacetyl-ACP => NADP + (R)-3-Hydroxyacyl-[acyl-carrier protein]  (cytosol)

198. 1-tetradecanoyl-sn-glycerol 3-phosphate O-acyltransferase (n-C12:0), EC 2.3.1.51
   Dodecanoyl-ACP + 1-dodecanoyl-sn-glycerol 3-phosphate => ACP + 1,2-didodecanoyl-sn-glycerol 3-phosphate  (cytosol)

199. 1-tetradec-7-enoyl-sn-glycerol 3-phosphate O-acyltransferase (n-C14:1), EC 2.3.1.51
   Tetradecenoyl-ACP + 1-tetradec-7-enoyl-sn-glycerol 3-phosphate <=> ACP + 1,2-ditetradec-7-enoyl-sn-glycerol 3-phosphate  (cytosol)

200. 1-octadec-7-enoyl-sn-glycerol 3-phosphate O-acyltransferase (n-C18:1), EC 2.3.1.51
   Octadecenoyl-ACP + 1-octadec-11-enoyl-sn-glycerol 3-phosphate <=> ACP + 1,2-dioctadec-11-enoyl-sn-glycerol 3-phosphate  (cytosol)

201. 1-tetradecanoyl-sn-glycerol 3-phosphate O-acyltransferase (n-C14:0), EC 2.3.1.51
   Myristoyl-ACP + 1-tetradecanoyl-sn-glycerol 3-phosphate => ACP + 1,2-ditetradecanoyl-sn-glycerol 3-phosphate  (cytosol)

202. 1-hexadecanoyl-sn-glycerol 3-phosphate O-acyltransferase (n-C16:0), EC 2.3.1.51
   Palmitoyl-ACP + 1-hexadecanoyl-sn-glycerol 3-phosphate => ACP + 1,2-dihexadecanoyl-sn-glycerol 3-phosphate  (cytosol)

203. 1-hexadec-7-enoyl-sn-glycerol 3-phosphate O-acyltransferase (n-C16:1), EC 2.3.1.51
   Hexadecenoyl-ACP + 1-hexadec-9-enoyl-sn-glycerol 3-phosphate => ACP + 1,2-dihexadec-9-enoyl-sn-glycerol 3-phosphate  (cytosol)

204. 1-octadecanoyl-sn-glycerol 3-phosphate O-acyltransferase (n-C18:0), EC 2.3.1.51
   Octadecanoyl-ACP + 1-octadecanoyl-sn-glycerol 3-phosphate => ACP + 1,2-dioctadecanoyl-sn-glycerol 3-phosphate  (cytosol)

205. Biotin synthase, EC 2.8.1.6
   S-Adenosyl-L-methionine + S + Dethiobiotin => L-Methionine + H+ + BIOT + 5'-Deoxyadenosine  (cytosol)

206. diacylglycerol kinase (n-C12:0), EC 2.7.1.107
   ATP + 1,2-Diacyl-sn-glycerol didodecanoyl => ADP + 1,2-didodecanoyl-sn-glycerol 3-phosphate  (cytosol)

207. diacylglycerol kinase (n-C14:0), EC 2.7.1.107
   ATP + 1,2-Diacyl-sn-glycerol ditetradecanoyl => ADP + 1,2-ditetradecanoyl-sn-glycerol 3-phosphate  (cytosol)

208. diacylglycerol kinase (n-C14:1), EC 2.7.1.107
   ATP + 1,2-Diacyl-sn-glycerol ditetradec-7-enoyl => ADP + 1,2-ditetradec-7-enoyl-sn-glycerol 3-phosphate  (cytosol)

209. diacylglycerol kinase (n-C16:0), EC 2.7.1.107
   ATP + 1,2-Diacyl-sn-glycerol dihexadecanoyl => ADP + 1,2-dihexadecanoyl-sn-glycerol 3-phosphate  (cytosol)

210. diacylglycerol kinase (n-C16:1), EC 2.7.1.107
   ATP + 1,2-Diacyl-sn-glycerol dihexadec-9-enoyl => ADP + 1,2-dihexadec-9-enoyl-sn-glycerol 3-phosphate  (cytosol)

211. diacylglycerol kinase (n-C18:0), EC 2.7.1.107
   ATP + 1,2-Diacyl-sn-glycerol dioctadecanoyl => ADP + 1,2-dioctadecanoyl-sn-glycerol 3-phosphate  (cytosol)

212. diacylglycerol kinase (n-C18:1), EC 2.7.1.107
   ATP + 1,2-Diacyl-sn-glycerol dioctadec-11-enoyl => ADP + 1,2-dioctadec-11-enoyl-sn-glycerol 3-phosphate  (cytosol)

213. fatty-acyl-ACP hydrolase, EC 3.1.2.14
   H2O + Tetradecenoyl-ACP => H+ + ACP + tetradecenoate  (cytosol)

214. fatty-acid-CoA ligase (tetradecenoate transport via vectoral Co-A coupling), EC 6.2.1.3
   ATP + CoA + H+ + tetradecenoate => PPi + AMP + Tetradecenoyl-CoA  (cytosol)

215. fatty-acyl-ACP hydrolase, EC 3.1.2.14
   H2O + Hexadecenoyl-ACP => H+ + ACP + hexadecenoate  (cytosol)

216. fatty-acid-CoA ligase (hexadecenoate transport via vectoral Co-A coupling), EC 6.2.1.3
   ATP + CoA + H+ + hexadecenoate => PPi + AMP + Hexadecenoyl-CoA  (cytosol)

217. fatty-acid-CoA ligase (decanoate transport via vectoral Co-A coupling), EC 6.2.1.3
   ATP + CoA + H+ + Decanoate => PPi + AMP + Decanoyl-CoA  (cytosol)

218. fatty-acid-CoA ligase (dodecanoate transport via vectoral Co-A coupling), EC 6.2.1.3
   ATP + CoA + H+ + ddca => PPi + AMP + Lauroyl-CoA  (cytosol)

219. fatty-acid-CoA ligase (octadecanoate transport via vectoral Co-A coupling), EC 6.2.1.3
   ATP + CoA + H+ + ocdca => PPi + AMP + strcoa  (cytosol)

220. stearoyl-1-acylglycerol-3-phosphate O-acyltransferase, EC 2.3.1.51
   strcoa + 1-octadecanoyl-sn-glycerol 3-phosphate => CoA + 1,2-dioctadecanoyl-sn-glycerol 3-phosphate  (cytosol)

221. fatty-acid-CoA ligase (hexanoate transport via vectoral Co-A coupling), EC 6.2.1.3
   ATP + CoA + H+ + Hexanoate => PPi + AMP + Hexanoyl-CoA  (cytosol)

222. fatty-acid-CoA ligase (octanoate transport via vectoral Co-A coupling), EC 6.2.1.3
   ATP + CoA + H+ + octanoate => PPi + AMP + Octanoyl-CoA  (cytosol)

223. Glycerophosphodiester phosphodiesterase (Glycerophosphoserine), EC 3.1.4.46
   H2O + Glycerophosphoserine => L-Serine + Glycerol-3-phosphate  (cytosol)

224. Phosphatidylserine syntase (n-C12:0), EC 2.7.8.8
   L-Serine + CDP-1,2-didodecanoylglycerol => CMP + H+ + phosphatidylserine didodecanoyl  (cytosol)

225. Phosphatidylserine syntase (n-C14:0), EC 2.7.8.8
   L-Serine + CDP-1,2-ditetradecanoylglycerol => CMP + H+ + phosphatidylserine ditetradecanoyl  (cytosol)

226. Phosphatidylserine syntase (n-C14:1), EC 2.7.8.8
   L-Serine + CDP-1,2-ditetradec-7-enoylglycerol => CMP + H+ + phosphatidylserine ditetradec-7-enoyl  (cytosol)

227. Phosphatidylserine syntase (n-C16:0), EC 2.7.8.8
   L-Serine + CDP-1,2-dihexadecanoylglycerol => CMP + H+ + phosphatidylserine dihexadecanoyl  (cytosol)

228. Phosphatidylserine syntase (n-C16:1), EC 2.7.8.8
   L-Serine + CDP-1,2-dihexadec-9-enoylglycerol => CMP + H+ + phosphatidylserine dihexadec-9-enoyl  (cytosol)

229. Phosphatidylserine syntase (n-C18:0), EC 2.7.8.8
   L-Serine + CDP-1,2-dioctadecanoylglycerol => CMP + H+ + phosphatidylserine dioctadecanoyl  (cytosol)

230. Phosphatidylserine syntase (n-C18:1), EC 2.7.8.8
   L-Serine + CDP-1,2-dioctadec-11-enoylglycerol => CMP + H+ + phosphatidylserine dioctadec-11-enoyl  (cytosol)

231. Phosphatidylserine syntase (Ecoli), EC 2.7.8.8
   L-Serine + CDP-diacylglycerol => CMP + phosphatidylserine (Ecoli)  (cytosol)

232. isoheptadecanoyl-CDPdiacylglycerol-serine O-phosphatidyltransferase, EC 2.7.8.8
   L-Serine + CDP-1,2-diisoheptadecanoylglycerol => CMP + H+ + Diisoheptadecanoylphosphatidylserine  (cytosol)

233. anteisoheptadecanoyl-CDPdiacylglycerol-serine O-phosphatidyltransferase, EC 2.7.8.8
   L-Serine + CDP-1,2-dianteisoheptadecanoylglycerol => CMP + H+ + Dianteisoheptadecanoylphosphatidylserine  (cytosol)

234. isotetradecanoyl-CDPdiacylglycerol-serine O-phosphatidyltransferase, EC 2.7.8.8
   L-Serine + CDP-1,2-diisotetradecanoylglycerol => CMP + H+ + Diisotetradecanoylphosphatidylserine  (cytosol)

235. isopentadecanoyl-CDPdiacylglycerol-serine O-phosphatidyltransferase, EC 2.7.8.8
   L-Serine + CDP-1,2-diisopentadecanoylglycerol => CMP + H+ + Diisopentadecanoylphosphatidylserine  (cytosol)

236. anteisopentadecanoyl-CDPdiacylglycerol-serine O-phosphatidyltransferase, EC 2.7.8.8
   L-Serine + CDP-1,2-dianteisopentadecanoylglycerol => CMP + H+ + Dianteisopentadecanoylphosphatidylserine  (cytosol)

237. isohexadecanoyl-CDPdiacylglycerol-serine O-phosphatidyltransferase, EC 2.7.8.8
   L-Serine + CDP-1,2-diisohexadecanoylglycerol => CMP + H+ + Diisohexadecanoylphosphatidylserine  (cytosol)

238. Glycerophosphodiester phosphodiesterase (Glycerophosphoglycerol), EC 3.1.4.46
   H2O + Glycerophosphoglycerol => Glycerol-3-phosphate + Glycerol  (cytosol)

239. Lysyl-tRNA synthetase, EC 6.1.1.6
   ATP + L-Lysine + H+ + tRNA(Lys) => PPi + AMP + L-Lysine-tRNA (Lys)  (cytosol)

240. murein L,D-carboxypeptidase (murein5px4p) (periplasm), EC 3.4.17.13
   H2O + two disacharide linked murein units, pentapeptide crosslinked tetrapeptide (A2pm->D-ala) (middle of chain) <=> Ala-Ala + two disacharide linked murein units, tripeptide crosslinked tetrapeptide (A2pm->D-ala) (middle of chain)  (cytosol)

241. murein L,D-carboxypeptidase (murein5p5p) (periplasm), EC 3.4.17.13
   H2O + two linked disacharide pentapeptide murein units (uncrosslinked, middle of chain) <=> Ala-Ala + two linked disacharide pentapeptide and tripeptide murein units (uncrosslinked, middle of chain)  (cytosol)

242. murein L,D-carboxypeptidase (murein5px3p) (periplasm), EC 3.4.17.13
   H2O + two disacharide linked murein units, pentapeptide corsslinked tripeptide (A2pm->A2pm) (middle of chain) <=> Ala-Ala + two disacharide linked murein units, tripeptide crosslinked tripeptide (A2pm->A2pm) (middle of chain)  (cytosol)

243. 5'-nucleotidase (dIMP), EC 3.1.3.5
   H2O + dIMP => Phosphate + H+ + Deoxyinosine  (cytosol)

244. Nucleoside triphosphate tripolyhydrolase, EC 3.1.5.1
   H2O + GTP => H+ + Guanosine + Triphosphate  (cytosol)

245. adenylate kinase (Inorganic triphosphate), EC 2.7.4.3
   AMP + H+ + Triphosphate <=> ADP + PPi  (cytosol)

246. UDP-N-acetyl-D-glucosamine pyrophosphohydrolase (periplasm), EC 3.6.1.45
   H2O + UDP-N-acetylglucosamine => UMP + N-Acetyl-D-glucosamine1-phosphate  (cytosol)

247. N-acetyl-D-glucosamine 1-phosphatase (periplasm), EC 3.1.3.10
   H2O + N-Acetyl-D-glucosamine1-phosphate => Phosphate + H+ + N-Acetyl-D-glucosamine  (cytosol)

248. ATP:N-acetyl-D-glucosamine 1-phosphotransferase, EC 2.7.1.162
   ATP + N-Acetyl-D-glucosamine <=> ADP + N-Acetyl-D-glucosamine1-phosphate  (cytosol)

249. UDPgalactose pyrophosphohydrolase, EC 3.6.1.45
   H2O + UDP-galactose => UMP + D-Galactose 1-phosphate  (cytosol)

250. D-galactose 1-phosphatase, EC 3.1.3.10
   H2O + D-Galactose 1-phosphate => Phosphate + H+ + Galactose  (cytosol)

251. UDP-D-glucuronate pyrophosphohydrolase (periplasm), EC 3.6.1.45
   H2O + UDPglucuronate => UMP + D-Glucuronate 1-phosphate  (cytosol)

252. 1,4-alpha-glucan branching enzyme, EC 2.4.1.18
   Amylose <=> Glycogen  (cytosol)

253. cpd00155 phosphorylase, EC 2.4.1.1
   Phosphate + H+ + Glycogen <=> Glucose-1-phosphate + glycogen(n-1)  (cytosol)

254. glycogen phosphorylase, EC 2.4.1.1
   Phosphate + H+ + branching glycogen <=> Glucose-1-phosphate + glycogen(n-1)branch  (cytosol)

255. glycogen synthase (ADPGlc), EC 2.4.1.21
   ADPglucose + glycogen(n-1) <=> ADP + Glycogen  (cytosol)

256. 1,4-alpha-glucan branching enzyme (glycogen -> bglycogen), EC 2.4.1.18
   Glycogen <=> branching glycogen  (cytosol)

257. glycogen synthase (UDPGlc), EC 2.4.1.11
   UDP-glucose + glycogen(n-1) <=> UDP + Glycogen  (cytosol)

258. glutamate-5-semialdehyde dehydrogenase, EC 1.2.1.41
   NADH + L-Glutamyl 5-phosphate <=> NAD + Phosphate + L-Glutamate5-semialdehyde  (cytosol)

259. fatty-acid--CoA ligase (n-C26:0), peroxisomal, EC 6.2.1.3
   ATP + CoA + H+ + hexacosanoate => PPi + AMP + Hexacosanoyl-CoA  (cytosol)

260. fatty-acid--CoA ligase (n-C24:0), peroxisomal, EC 6.2.1.3
   ATP + CoA + H+ + tetracosanoate => PPi + AMP + Lignoceroyl-CoA  (cytosol)

261. fatty-acyl-ACP hydrolase, EC 3.1.2.14
   H2O + Octadecynoyl-ACP => H+ + ACP + octadecynoate  (cytosol)

262. fatty-acid--CoA ligase (octadecynoate), EC 6.2.1.3
   ATP + CoA + H+ + octadecynoate => PPi + AMP + Octadecynoyl-CoA  (cytosol)

263. fatty-acyl-ACP hydrolase, EC 3.1.2.14
   H2O + Octadecenoyl-ACP => H+ + ACP + octadecenoate  (cytosol)

264. fatty-acid-CoA ligase (octadecenoate transport via vectoral Co-A coupling), EC 6.2.1.3
   ATP + CoA + H+ + octadecenoate => PPi + AMP + Octadecenoyl-CoA  (cytosol)

265. NADH dehydrogenase, mitochondrial, EC 1.6.99.3
   NADH + H+ + Ubiquinone-6 => NAD + Ubiquinol-6  (cytosol)

266. biotin synthase, EC 2.8.1.6
   S + Dethiobiotin => 2 H+ + BIOT  (cytosol)

267. ATP adenylyltransferase, EC 2.7.7.53
   GDP + GTP <=> Phosphate + H+ + GppppG  (cytosol)

268. ATP adenylyltransferase, EC 2.7.7.53
   Phosphate + H+ + P1-(5'-adenosyl),P4-(5'-guanosyl) tetraphosphate => ADP + GTP  (cytosol)

269. 4-amino-5-hydroxymethyl-2-methylpyrimidine synthetase
   AIR => Phosphate + Glycolaldehyde + Toxopyrimidine  (cytosol)

270. dihydroxy-acid dehydratase (2,3-dihydroxy-3-methylpentanoate), EC 4.2.1.9
   2,3-Dihydroxy-3-methylvalerate => H2O + (R)-2-Oxo-3-methylpentanoate  (cytosol)

271. alpha-amylase, EC 3.2.1.1
   Starch <=> Dextrin  (cytosol)

272. alpha-N-arabinofuranosidase, EC 3.2.1.55
   2 H2O + Arabinan <=> 3 L-Arabinose  (cytosol)

273. xylan 1,4-beta-xylosidase, EC 3.2.1.37
   H2O + 1,4-beta-D-Xylan <=> Xylose  (cytosol)

274. fatty-acid--CoA ligase (Iso-C16:1), EC 6.2.1.3
   ATP + CoA + Fatty acid (Iso-C16:1) => PPi + AMP + Iso-C16:1 CoA  (cytosol)

275. fatty-acid--CoA ligase (anteiso-C17:1), EC 6.2.1.3
   ATP + CoA + Fatty acid (Anteiso-C17:1) => PPi + AMP + Anteiso-C17:1 CoA  (cytosol)

276. fatty-acid--CoA ligase (Iso-C17:1), EC 6.2.1.3
   ATP + CoA + Fatty acid (Iso-C17:1) => PPi + AMP + Iso-C17:1 CoA  (cytosol)

277. dCMP deaminase (CMP), EC 3.5.4.12
   H2O + CMP + H+ => NH3 + UMP  (cytosol)

278. NAD kinase (GTP), EC 2.7.1.23
   NAD + GTP => NADP + GDP  (cytosol)

279. NAD kinase (dGTP), EC 2.7.1.23
   NAD + dGTP => NADP + dGDP  (cytosol)

280. rxn90002, EC 2.7.2.3
   H+ + 3-Phosphoglycerate + dGTP <=> 1,3-Bisphospho-D-glycerate + dGDP  (cytosol)

281. rxn90003, EC 2.7.2.3
   H+ + dATP + 3-Phosphoglycerate <=> dADP + 1,3-Bisphospho-D-glycerate  (cytosol)

282. NAD kinase (dTTP), EC 2.7.1.23
   NAD + TTP => NADP + dTDP  (cytosol)

283. cob(I)alamin adenosyltransferase, EC 2.5.1.17
   H2O + ATP + Cbl <=> Phosphate + PPi + Calomide  (cytosol)

284. Phosphatidylglycerol phosphate phosphatase (Ecoli), EC 3.1.3.27
   H2O + Phosphatidylglycerophosphate => Phosphate + H+ + Phospatidylglycerol (Ecoli)  (cytosol)

285. CDP-glycerol:poly(glycerophosphate) glycerophosphotransferase, EC 2.7.8.12
   45 CDPglycerol + N-Acetyl-beta-D-mannosaminyl-1,4-N-acetyl-D- glucosaminyldiphosphoundecaprenol => 45 CMP + Prenol-45n teichoic acid  (cytosol)

286. palmitoyl-1-acylglycerol-3-phosphate O-acyltransferase, EC 2.3.1.51
   Palmitoyl-CoA + 1-hexadecanoyl-sn-glycerol 3-phosphate => CoA + 1,2-dihexadecanoyl-sn-glycerol 3-phosphate  (cytosol)

287. myristoyl-1-acylglycerol-3-phosphate O-acyltransferase, EC 2.3.1.51
   Myristoyl-CoA + 1-tetradecanoyl-sn-glycerol 3-phosphate => CoA + 1,2-ditetradecanoyl-sn-glycerol 3-phosphate  (cytosol)

288. isoheptadecanoyl-Diacylglycerol kinase, EC 2.7.1.107
   ATP + 1,2-Diisoheptadecanoyl-sn-glycerol => ADP + 1,2-diisoheptadecanoyl-sn-glycerol 3-phosphate  (cytosol)

289. anteisoheptadecanoyl-Diacylglycerol kinase, EC 2.7.1.107
   ATP + 1,2-Dianteisoheptadecanoyl-sn-glycerol => ADP + 1,2-dianteisoheptadecanoyl-sn-glycerol 3-phosphate  (cytosol)

290. isotetradecanoyl-Diacylglycerol kinase, EC 2.7.1.107
   ATP + 1,2-Diisotetradecanoyl-sn-glycerol => ADP + 1,2-diisotetradecanoyl-sn-glycerol 3-phosphate  (cytosol)

291. isopentadecanoyl-Diacylglycerol kinase, EC 2.7.1.107
   ATP + 1,2-Diisopentadecanoyl-sn-glycerol => ADP + 1,2-diisopentadecanoyl-sn-glycerol 3-phosphate  (cytosol)

292. anteisopentadecanoyl-Diacylglycerol kinase, EC 2.7.1.107
   ATP + 1,2-Dianteisopentadecanoyl-sn-glycerol => ADP + 1,2-dianteisopentadecanoyl-sn-glycerol 3-phosphate  (cytosol)

293. isohexadecanoyl-Diacylglycerol kinase, EC 2.7.1.107
   ATP + 1,2-Diisohexadecanoyl-sn-glycerol => ADP + 1,2-diisohexadecanoyl-sn-glycerol 3-phosphate  (cytosol)

294. palmitoyl-lipoteichoic acid synthesis (n=24), linked, unsubstituted, EC 2.7.8.12
   24 CDPglycerol + Diglucosyl-1,2 dipalmitoylglycerol => 24 CMP + Palmitoyllipoteichoic acid (n=24), linked, unsubstituted  (cytosol)

295. myristoyl-lipoteichoic acid synthesis (n=24), linked, unsubstituted, EC 2.7.8.12
   24 CDPglycerol + Diglucosyl-1,2 dimyristoylglycerol => 24 CMP + Myristoyllipoteichoic acid (n=24), linked, unsubstituted  (cytosol)

296. stearoyl-lipoteichoic acid synthesis (n=24), linked, unsubstituted, EC 2.7.8.12
   24 CDPglycerol + Diglucosyl-1,2 distearoylglycerol => 24 CMP + Stearoyllipoteichoic acid (n=24), linked, unsubstituted  (cytosol)

297. isoheptadecanoyl-lipoteichoic acid synthesis (n=24), linked, unsubstituted, EC 2.7.8.12
   24 CDPglycerol + Diglucosyl-1,2 diisoheptadecanoylglycerol => 24 CMP + Isoheptadecanoyllipoteichoic acid (n=24), linked, unsubstituted  (cytosol)

298. anteisoheptadecanoyl-lipoteichoic acid synthesis (n=24), linked, unsubstituted, EC 2.7.8.12
   24 CDPglycerol + Diglucosyl-1,2 dianteisoheptadecanoylglycerol => 24 CMP + Anteisoheptadecanoyllipoteichoic acid (n=24), linked, unsubstituted  (cytosol)

299. isotetradecanoyl-lipoteichoic acid synthesis (n=24), linked, unsubstituted, EC 2.7.8.12
   24 CDPglycerol + Diglucosyl-1,2 diisotetradecanoylglycerol => 24 CMP + Isotetradecanoyllipoteichoic acid (n=24), linked, unsubstituted  (cytosol)

300. isopentadecanoyl-lipoteichoic acid synthesis (n=24), linked, unsubstituted, EC 2.7.8.12
   24 CDPglycerol + Diglucosyl-1,2 diisopentadecanoylglycerol => 24 CMP + Isopentadecanoyllipoteichoic acid (n=24), linked, unsubstituted  (cytosol)

301. anteisopentadecanoyl-lipoteichoic acid synthesis (n=24), linked, unsubstituted, EC 2.7.8.12
   24 CDPglycerol + Diglucosyl-1,2 dianteisopentadecanoylglycerol => 24 CMP + Anteisopentadecanoyllipoteichoic acid (n=24), linked, unsubstituted  (cytosol)

302. isohexadecanoyl-lipoteichoic acid synthesis (n=24), linked, unsubstituted, EC 2.7.8.12
   24 CDPglycerol + Diglucosyl-1,2 diisohexadecanoylglycerol => 24 CMP + Isohexadecanoyllipoteichoic acid (n=24), linked, unsubstituted  (cytosol)

303. fatty-acid--CoA ligase (Iso-C14:0), EC 6.2.1.3
   ATP + CoA + H+ + fa1 => PPi + AMP + Iso-C14:0 CoA  (cytosol)

304. fatty-acid--CoA ligase (anteiso-C15:0), EC 6.2.1.3
   ATP + CoA + H+ + fa4 => PPi + AMP + Anteiso-C15:0 CoA  (cytosol)

305. fatty-acid--CoA ligase (Iso-C15:0), EC 6.2.1.3
   ATP + CoA + H+ + fa3 => PPi + AMP + Iso-C15:0 CoA  (cytosol)

306. fatty-acid--CoA ligase (Iso-C16:0), EC 6.2.1.3
   ATP + CoA + H+ + fa6 => PPi + AMP + Iso-C16:0 CoA  (cytosol)

307. fatty-acid--CoA ligase (anteiso-C17:0), EC 6.2.1.3
   ATP + CoA + H+ + fa12 => PPi + AMP + Anteiso-C17:0 CoA  (cytosol)

308. fatty-acid--CoA ligase (Iso-C17:0), EC 6.2.1.3
   ATP + CoA + H+ + fa11 => PPi + AMP + Iso-C17:0 CoA  (cytosol)

309. S-Adenosyl-L-methionine:tRNA (guanine-N1-)-methyltransferase, EC 2.1.1.31
   S-Adenosyl-L-methionine + tRNA guanine => S-Adenosyl-homocysteine + H+ + tRNA containing N1-methylguanine  (cytosol)

310. S-Adenosyl-L-methionine:tRNA (guanine-N7-)-methyltransferase, EC 2.1.1.33
   S-Adenosyl-L-methionine + tRNA guanine => S-Adenosyl-homocysteine + tRNA containing N7-methylguanine  (cytosol)

311. S-Adenosyl-L-methionine:tRNA (guanosine-2'-O-)-methyltransferase, EC 2.1.1.34
   S-Adenosyl-L-methionine + tRNA guanine => S-Adenosyl-homocysteine + H+ + tRNA containing 2'-O-methylguanosine  (cytosol)

312. rxn11599, EC 3.5.2.6
   H2O + Penicillin G => H+ + Benzylpenicilloic acid  (cytosol)

313. 4-(phosphonooxy)threonine:NAD oxidoreductase, EC 1.1.1.262
   NAD + 4-(Phosphonooxy)-threonine <=> NADH + CO2 + 3-Amino-2-oxopropyl phosphate  (cytosol)

314. ferrochelatase
   Fe2+ + Protoporphyrin <=> Heme + 2 H+  (cytosol)

315. 3-Hydroxybutyryl-CoA-hydratase
   H2O + Crotonyl-CoA <=> 3-Hydroxybutyryl-CoA  (cytosol)

316. 3-Hydroxybutyryl-CoA-reductase
   NAD + 3-Hydroxybutyryl-CoA <=> NADH + H+ + Acetoacetyl-CoA  (cytosol)

317. ferredoxin-NADP reductase, EC 1.18.1.2
   NADP + H+ + ferrodoxin (reduced form 4:2) <=> NADPH + ferrodoxin (oxidized form 4:2)  (cytosol)

318. NADH dehydrogenase (methylmenaquinone7 & no proton), EC 1.6.99.3
   NADH + H+ + methylmenaquinone 7 => NAD + methymenaquinol 7  (cytosol)

319. proline oxidase, EC 1.5.1.2
   L-Proline + Ubiquinone-8 => H+ + 1-Pyrroline-5-carboxylate + Ubiquinol-8  (cytosol)

320. Spermidine dehydrogenase
   4-Aminobutanal + 1,3-Propanediamine + FADH2 => H2O + FAD + Spermidine  (cytosol)

321. Peptidoglycan subunit synthesis
   2 Undecaprenyl-diphospho-N-acetylmuramoyl--N-acetylglucosamine-L-ala-D-glu-meso-2-6-diaminopimeloyl-D-ala-D-ala => 2 H+ + 2 Bactoprenyl diphosphate + two linked disacharide pentapeptide murein units (uncrosslinked, middle of chain)  (cytosol)

322. [enzyme]-S-sulfanylcysteine:tRNA-uridine sulfurtransferase(ATP-hydrolysing), EC 2.8.1.4
   ATP + tRNA uridine + C15812 <=> PPi + AMP + C15811 + tRNA containing s2U  (cytosol)

323. ATP:[protein]-L-tyrosine O-phosphotransferase (receptor-type), EC 2.7.10.1, 2.7.10.2, 2.7.12.1, 2.7.12.2
   ATP + Protein tyrosine => ADP + Protein tyrosine phosphate  (cytosol)

324. Protein-tyrosine-phosphate phosphohydrolase, EC 3.1.3.48
   H2O + Protein tyrosine phosphate => Phosphate + H+ + Protein tyrosine  (cytosol)

325. flavodoxin reductase (NADPH), EC 1.18.1.2
   NADPH + H+ + flavodoxin (oxidized) <=> NADP + flavodoxin (reduced)  (cytosol)

326. ribonucleoside-triphosphate reductase (ATP) (flavodoxin)
   ATP + flavodoxin (reduced) <=> H2O + dATP + flavodoxin (oxidized)  (cytosol)

327. ribonucleoside-triphosphate reductase (CTP) (flavodoxin)
   CTP + flavodoxin (reduced) <=> H2O + dCTP + flavodoxin (oxidized)  (cytosol)